AGORA2 Actinomyces israelii DSM 43320: Butanoate metabolism
Organism: Actinomyces israelii DSM 43320
5 reactions and 6 genes.

1. Acetyl-CoA:acetoacetyl-CoA transferase, reversible (ACACCTr), EC 2.8.3.8
   Acetoacetyl-CoA + Acetate <=> Acetoacetate + Acetyl-CoA  (cytosol)
   Genes: O145_RS13295 and unknown gene

2. (R)-3-Hydroxybutanoate:NAD+ oxidoreductase (BDH), EC 1.1.1.30
   (R)-3-hydroxybutyrate + NAD+ <=> Acetoacetate + H+ + NADH  (cytosol)
   Genes: O145_RS03550

3. Acetyl-CoA:butyrate-CoA transferase, reversible (BUTCTr), EC 2.8.3.8
   Acetate + Butanoyl-CoA <=> Acetyl-CoA + Butyrate  (cytosol)
   Genes: O145_RS13295 and unknown gene

4. acetolactate decarboxylase (ACLDC), EC 4.1.1.5
   (S)-2-Acetolactate + H+ => (R)-Acetoin + CO2  (cytosol)
   Genes: O145_RS14190

5. acyl-CoA dehydrogenase (butanoyl-CoA) (ACOAD1), EC 1.3.8.1
   crotonoyl-CoA(4-) + H+ + NADH <=> Butanoyl-CoA + NAD+  (cytosol)
   Genes: O145_RS02210 or O145_RS10625 or O145_RS02190